Clusters of the STRING functional association network
Organism: Streptomyces tsukubensis
Each line gives the genes, then the name.

OON82801.1, OON82803.1, OON83049.1, OON83050.1, B1H18_02410, OON81083.1, OON81084.1, OON81085.1, OON78038.1, OON78062.1, OON76991.1, B1H18_19795, OON76993.1, OON75156.1, OON73988.1, ectC, OON73990.1, ectA, OON74053.1, OON74054.1, OON72189.1 -> Mixed, incl. Ectoine metabolic process, and Gdt1 family
OON82801.1, OON82803.1, OON78038.1, OON78062.1, OON76991.1, B1H18_19795, OON76993.1, OON75156.1, OON73988.1, ectC, OON73990.1, ectA, OON74053.1, OON74054.1 -> Mixed, incl. Ectoine metabolic process, and Gdt1 family
OON75156.1, OON73988.1, ectC, OON73990.1, ectA -> Ectoine biosynthetic process
OON82803.1, OON78038.1, OON76991.1, B1H18_19795, OON76993.1 -> Mixed, incl. Gdt1 family, and Luciferase family oxidoreductase, group 1
OON83049.1, OON83050.1, B1H18_02410, OON81083.1, OON81084.1, OON81085.1, OON72189.1 -> Mixed, incl. Glycerophosphoryl diester phosphodiesterase family, and Ectoine catabolic process
OON83009.1, B1H18_04610, B1H18_04965, OON82377.1, OON81835.1, OON81219.1, OON81469.1, OON81429.1, OON81440.1, B1H18_10225, OON80693.1, OON80611.1, OON79253.1, B1H18_15170, OON78854.1, OON77985.1, OON77721.1, OON77668.1, OON77709.1, OON76667.1, OON76686.1, OON76742.1, OON76701.1, OON76381.1, OON76395.1, OON75942.1, OON75992.1, OON75658.1, OON75664.1, OON75365.1, OON75181.1, OON75142.1, OON75145.1, OON75157.1, OON74904.1, OON74916.1, OON74742.1, OON74359.1, OON74441.1, OON74174.1, OON73312.1, OON73040.1, OON72601.1, OON72495.1, OON72230.1, OON72107.1, OON72083.1, OON72008.1, OON72009.1, OON71648.1, OON71300.1, OON71301.1 -> Mostly uncharacterized, incl. Membrane raft, and Tetratricopeptide-like helical domain superfamily
OON83009.1, B1H18_04610, B1H18_04965, OON82377.1, OON81835.1, OON81219.1, OON81469.1, OON81429.1, OON81440.1, B1H18_10225, OON80693.1, OON80611.1, OON79253.1, B1H18_15170, OON78854.1, OON77985.1, OON77721.1, OON77709.1, OON76667.1, OON76686.1, OON76742.1, OON76701.1, OON76381.1, OON76395.1, OON75942.1, OON75992.1, OON75658.1, OON75664.1, OON75365.1, OON75142.1, OON75145.1, OON75157.1, OON74916.1, OON74742.1, OON74359.1, OON74174.1, OON73312.1, OON73040.1, OON72601.1, OON72495.1, OON72230.1, OON72083.1, OON72009.1, OON71648.1 -> Mostly uncharacterized, incl. Membrane raft, and Tetratricopeptide-like helical domain superfamily
OON83009.1, B1H18_04610, B1H18_04965, OON82377.1, OON81835.1, OON81469.1, OON81429.1, B1H18_10225, OON80693.1, OON80611.1, OON79253.1, OON78854.1, OON77985.1, OON77709.1, OON76742.1, OON76701.1, OON76381.1, OON76395.1, OON75992.1, OON75658.1, OON75664.1, OON75365.1, OON75142.1, OON75145.1, OON75157.1, OON74916.1, OON74742.1, OON74359.1, OON74174.1, OON73312.1, OON72601.1, OON72495.1, OON72230.1, OON71648.1 -> Mostly uncharacterized, incl. Tetratricopeptide repeats, and Sporulation
OON81835.1, OON81469.1, OON80693.1, OON80611.1, OON79253.1, OON78854.1, OON77985.1, OON77709.1, OON76742.1, OON76701.1, OON76381.1, OON76395.1, OON75365.1, OON74742.1, OON74359.1, OON73312.1, OON72495.1, OON72230.1, OON71648.1 -> Mixed, incl. Sporulation, and PFTB repeat
OON81835.1, OON81469.1, OON80693.1, OON80611.1, OON79253.1, OON78854.1, OON77985.1, OON77709.1, OON76395.1, OON74742.1, OON74359.1, OON72495.1, OON71648.1 -> Mostly uncharacterized, incl. Bacterial phospholipase C, C-terminal domain, and Bacterial PH domain
OON81469.1, OON80693.1, OON80611.1, OON78854.1, OON74742.1, OON71648.1 -> Mixed, incl. DNA synthesis involved in DNA repair, and Pentose and glucuronate interconversions
OON83009.1, B1H18_04610, OON82377.1, OON81429.1, OON75992.1, OON75658.1, OON75664.1, OON75145.1, OON74916.1, OON74174.1, OON72601.1 -> Mixed, incl. Tetratricopeptide repeats, and Membrane assembly
B1H18_04610, OON82377.1, OON75992.1, OON75658.1, OON75664.1, OON74916.1 -> Mixed, incl. AAA domain, and Membrane assembly
OON81219.1, OON81440.1, B1H18_15170, OON75942.1, OON72083.1, OON72009.1 -> Mixed, incl. Membrane raft, and Ami_2
OON76996.1, OON73416.1, OON73418.1, OON71323.1, OON71324.1 -> Mixed, incl. L-rhamnonate dehydratase-like, and Fumarylacetoacetase-like, C-terminal
OON75181.1, OON74441.1, OON72107.1, OON72008.1, OON71300.1, OON71301.1 -> Mixed, incl. Membrane raft, and Glycosyltransferase family 87
OON79203.1, OON79204.1, OON74206.1, B1H18_29590, OON72057.1, OON71987.1, OON71461.1 -> Mixed, incl. Phosphatase, and Proton-transporting ATP synthase complex, coupling factor F(o)
OON77608.1, OON77609.1, OON77610.1, OON71828.1, OON71594.1 -> Mixed, incl. UspA, and ABC-2 family transporter protein
OON78879.1, OON78880.1, OON78881.1, OON78882.1, OON78883.1 -> Mixed, incl. Protein secretion, and Coiled coil
OON79261.1, OON79262.1, OON79263.1, OON79264.1, OON79265.1 -> Mixed, incl. Peptidoglycan biosynthesis protein MurJ, and Anti-sigma factor, zinc-finger domain superfamily
OON82294.1, OON82295.1, OON81038.1, OON79165.1, OON79166.1, OON74404.1 -> Mixed, incl. Cyclic phosphodiesterase, and LytR/CpsA/Psr regulator, C-terminal domain
azoR, OON73288.1, OON73311.1, OON73289.1, OON73290.1 -> Mixed, incl. Protein of unknown function DUF2252, and Chaperone J-domain superfamily
OON81039.1, OON80902.1, OON72644.1, OON72645.1, OON72646.1, OON72002.1 -> Mixed, incl. RDD family, and CobQ/CobB/MinD/ParA nucleotide binding domain
OON80743.1, OON80744.1, OON80745.1, B1H18_29305, OON72496.1 -> GTP-binding protein Era, and Thioesterase-like superfamily
OON82806.1, OON82807.1, OON82808.1, OON82812.1, OON82356.1, OON79593.1, OON79594.1, OON79729.1, OON79188.1, OON78007.1, OON75946.1, OON74959.1, speE, OON74900.1, OON74659.1 -> Mixed, incl. Protein of unknown function DUF6114, and Protein of unknown function DUF6230
OON82806.1, OON82807.1, OON82808.1, OON79593.1, OON79594.1, OON79729.1 -> Protein of unknown function DUF6114, and Protein of unknown function DUF6230
OON82812.1, OON79188.1, OON78007.1, OON74959.1, speE, OON74900.1 -> Mixed, incl. Furfural degradation, and Subtilisin inhibitor
mltG, OON82111.1, alaS, OON82113.1, OON82114.1 -> Mixed, incl. YceG-like family, and RNA 5-end processing
OON82156.1, OON82414.1, OON82157.1, OON82158.1, OON82392.1, OON81223.1, OON81224.1, OON78853.1, OON78856.1, B1H18_19335, OON75634.1, OON75660.1, OON75102.1, OON75103.1, OON73240.1, OON72138.1, OON72117.1, OON72118.1, OON71830.1, OON71834.1 -> Mostly uncharacterized, incl. Protein of unknown function DUF5999, and SHOCT domain
OON82392.1, OON81223.1, OON81224.1, OON78853.1, OON78856.1, B1H18_19335, OON75634.1, OON75660.1, OON75102.1, OON75103.1, OON73240.1, OON71830.1, OON71834.1 -> Mixed, incl. Protein of unknown function DUF5999, and SHOCT domain
OON81947.1, OON73825.1, OON73826.1, OON73880.1, OON73827.1, OON73881.1, OON71652.1 -> Mixed, incl. Flavin containing amine oxidoreductase, and Acid phosphatase homologues
OON82392.1, OON78853.1, OON78856.1, B1H18_19335, OON73240.1 -> Protein of unknown function DUF5999, and Protein of unknown function DUF2993
OON81471.1, OON81280.1, OON81472.1, OON81281.1, OON81282.1, OON81283.1, OON81284.1, OON81285.1, OON81473.1, OON81286.1 -> Mixed, incl. Peptidoglycan binding, and Glycosyl transferases group 1
OON81472.1, OON81282.1, OON81283.1, OON81285.1, OON81473.1 -> Mixed, incl. Peptidoglycan binding, and Tetracyclin repressor-like MT0489/Rv0472c, C-terminal domain
OON81798.1, OON81799.1, OON81800.1, OON81801.1, OON80801.1, OON80953.1, OON80802.1, OON80803.1, OON80804.1, OON80551.1, OON80552.1, OON80707.1, OON80083.1, OON78761.1, OON78837.1, OON78838.1, OON78839.1, OON78840.1, OON78841.1, OON78842.1, OON78389.1, OON78394.1, OON78395.1, OON78396.1, OON78397.1, OON78489.1, OON78398.1, OON78399.1, OON78490.1, OON78400.1, OON78491.1, OON78401.1, OON78402.1, OON77356.1, OON76937.1, B1H18_19520, OON76955.1, OON76963.1, OON77002.1, OON76698.1, OON76213.1, OON76020.1, OON76010.1, OON76031.1, OON76015.1, B1H18_22890, OON75138.1, OON75139.1, B1H18_25440, OON74205.1, OON72958.1, OON72255.1, OON72043.1, OON71889.1, OON71379.1 -> Mostly uncharacterized, incl. Regulation of cell death, and Helix_turn_helix gluconate operon transcriptional repressor
OON81798.1, OON81799.1, OON81800.1, OON81801.1, OON80551.1, OON80552.1, OON80707.1, OON80083.1, OON78761.1, OON78837.1, OON78838.1, OON78839.1, OON78840.1, OON78841.1, OON78842.1, OON78389.1, OON78394.1, OON78395.1, OON78396.1, OON78397.1, OON78489.1, OON78398.1, OON78399.1, OON78490.1, OON78400.1, OON78491.1, OON78401.1, OON78402.1, OON77356.1, OON76937.1, B1H18_19520, OON76955.1, OON76963.1, OON77002.1, OON76698.1, OON76213.1, OON76020.1, OON76010.1, OON76031.1, OON76015.1, B1H18_22890, OON75138.1, OON75139.1, B1H18_25440, OON74205.1, OON72958.1, OON72255.1, OON72043.1, OON71889.1, OON71379.1 -> Mostly uncharacterized, incl. Regulation of cell death, and Helix_turn_helix gluconate operon transcriptional repressor
OON81801.1, OON80551.1, OON80552.1, OON80707.1, OON78761.1, OON78837.1, OON78838.1, OON78839.1, OON78840.1, OON78841.1, OON78842.1, OON78389.1, OON78394.1, OON78395.1, OON78396.1, OON78397.1, OON78489.1, OON78398.1, OON78399.1, OON78490.1, OON78400.1, OON78491.1, OON78401.1, OON78402.1, OON77356.1, OON76937.1, B1H18_19520, OON76955.1, OON76963.1, OON77002.1, OON76698.1, OON76213.1, OON76020.1, OON76010.1, OON76031.1, OON76015.1, B1H18_22890, OON75138.1, OON75139.1, B1H18_25440, OON74205.1, OON72958.1, OON72255.1, OON71889.1 -> Mostly uncharacterized, incl. Regulation of cell death, and Glycosyltransferase family 87
OON81801.1, OON80551.1, OON80552.1, OON80707.1, OON78761.1, OON78389.1, OON78394.1, OON78395.1, OON78396.1, OON78397.1, OON78489.1, OON78398.1, OON78399.1, OON78490.1, OON78400.1, OON78491.1, OON78401.1, OON78402.1, OON77356.1, OON76937.1, B1H18_19520, OON76955.1, OON76963.1, OON77002.1, OON76698.1, OON76213.1, OON76020.1, OON76010.1, OON76031.1, OON76015.1, B1H18_22890, OON75138.1, OON75139.1, B1H18_25440, OON74205.1, OON72958.1, OON72255.1, OON71889.1 -> Mostly uncharacterized, incl. Regulation of cell death, and Glycosyltransferase family 87
OON81801.1, OON78761.1, OON78389.1, OON78394.1, OON78395.1, OON78396.1, OON78397.1, OON78489.1, OON78398.1, OON78399.1, OON78490.1, OON78400.1, OON78491.1, OON78401.1, OON78402.1, OON77356.1, OON76937.1, OON76963.1, OON77002.1, OON76698.1, OON76020.1, OON76010.1, OON76031.1, OON76015.1, B1H18_22890, OON75138.1, OON75139.1, B1H18_25440, OON74205.1, OON72958.1, OON72255.1, OON71889.1 -> Mostly uncharacterized, incl. Regulation of cell death, and Glycosyltransferase family 87
OON81801.1, OON78761.1, OON77356.1, OON76937.1, OON76963.1, OON77002.1, OON76698.1, OON76020.1, OON76010.1, OON75138.1, OON75139.1, B1H18_25440, OON74205.1, OON72958.1, OON72255.1, OON71889.1 -> Mostly uncharacterized, incl. Glycosyltransferase family 87, and SEC-C motif
